Amino sugar and nucleotide sugar metabolism - Dickeya dadantii 3937
KEGG pathway ddd00520
Organism: Dickeya dadantii 3937 (Prokaryotes > Bacteria > Enterobacteria > Dickeya)
Projected from a reference pathway through KEGG orthologs, so not all of it need apply to this organism.
Class: Metabolism > Glycan biosynthesis and metabolism

[UDP-MurNAc biosynthesis, Fru-6P => UDP-MurNAc (module M00995, complete in this genome)]
1. D-Fructose 6-phosphate => D-Glucosamine 6-phosphate. L-Glutamine + D-Fructose 6-phosphate <=> L-Glutamate + D-Glucosamine 6-phosphate (R00768, EC 2.6.1.16). Catalysed by glutamine---fructose-6-phosphate transaminase (isomerizing): glmS (Dda3937_00141).
2. D-Glucosamine 6-phosphate <=> alpha-D-Glucosamine 1-phosphate. alpha-D-Glucosamine 1-phosphate <=> D-Glucosamine 6-phosphate (R02060, EC 5.4.2.10). Catalysed by phosphoglucosamine mutase: glmM (Dda3937_02345).
3. alpha-D-Glucosamine 1-phosphate => N-Acetyl-alpha-D-glucosamine 1-phosphate. Acetyl-CoA + alpha-D-Glucosamine 1-phosphate <=> CoA + N-Acetyl-alpha-D-glucosamine 1-phosphate (R05332, EC 2.3.1.157). Catalysed by bifunctional UDP-N-acetylglucosamine pyrophosphorylase / glucosamine-1-phosphate N-acetyltransferase: glmU (Dda3937_00142).
4. N-Acetyl-alpha-D-glucosamine 1-phosphate => UDP-N-acetyl-alpha-D-glucosamine. UTP + N-Acetyl-alpha-D-glucosamine 1-phosphate <=> Diphosphate + UDP-N-acetyl-alpha-D-glucosamine (R00416, EC 2.7.7.23). Catalysed by bifunctional UDP-N-acetylglucosamine pyrophosphorylase / glucosamine-1-phosphate N-acetyltransferase: glmU.
5. UDP-N-acetyl-alpha-D-glucosamine => UDP-N-acetyl-3-(1-carboxyvinyl)-D-glucosamine. Phosphoenolpyruvate + UDP-N-acetyl-alpha-D-glucosamine <=> UDP-N-acetyl-3-(1-carboxyvinyl)-D-glucosamine + Orthophosphate (R00660, EC 2.5.1.7). Catalysed by UDP-N-acetylglucosamine 1-carboxyvinyltransferase: murA (Dda3937_00695).
6. UDP-N-acetyl-3-(1-carboxyvinyl)-D-glucosamine => UDP-N-acetylmuramate. UDP-N-acetylmuramate + NAD+ <=> UDP-N-acetyl-3-(1-carboxyvinyl)-D-glucosamine + NADH + H+ (R03191, EC 1.3.1.98). Catalysed by UDP-N-acetylmuramate dehydrogenase: murB (Dda3937_04216). Alternatively: UDP-N-acetylmuramate + NADP+ <=> UDP-N-acetyl-3-(1-carboxyvinyl)-D-glucosamine + NADPH + H+ (R03192, EC 1.3.1.98). Catalysed by UDP-N-acetylmuramate dehydrogenase: murB.

[UDP-Glc biosynthesis, Glc => UDP-Glc (module M00549, complete in this genome)]
1. alpha-D-Glucose => alpha-D-Glucose 6-phosphate. ATP + alpha-D-Glucose <=> ADP + alpha-D-Glucose 6-phosphate (R01786, EC 2.7.1.2). Catalysed by glucokinase: glk (Dda3937_01026).
2. alpha-D-Glucose 6-phosphate <=> D-Glucose 1-phosphate. D-Glucose 1-phosphate <=> alpha-D-Glucose 6-phosphate (R00959, EC 5.4.2.2). Catalysed by phosphoglucomutase: pgm (Dda3937_01555).
3. D-Glucose 1-phosphate <=> UDP-glucose. UTP + D-Glucose 1-phosphate <=> Diphosphate + UDP-glucose (R00289, EC 2.7.7.9). Catalysed by UTP--glucose-1-phosphate uridylyltransferase: galF (Dda3937_03270), galU (Dda3937_04059).

[GDP-Man biosynthesis, Fru-6P => GDP-Man (module M01000, complete in this genome)]
1. D-Fructose 6-phosphate <=> D-Mannose 6-phosphate. D-Mannose 6-phosphate <=> D-Fructose 6-phosphate (R00772, EC 5.3.1.8). Catalysed by mannose-6-phosphate isomerase: manA (Dda3937_04125).
2. D-Mannose 6-phosphate <=> D-Mannose 1-phosphate (R01818, EC 5.4.2.8). Catalysed by phosphomannomutase: cpsG (Dda3937_00443).
3. D-Mannose 1-phosphate <=> GDP-mannose. GTP + D-Mannose 1-phosphate <=> Diphosphate + GDP-mannose (R00885, EC 2.7.7.13). Catalysed by mannose-1-phosphate guanylyltransferase: cpsB (Dda3937_00442).

[UDP-Gal biosynthesis, Gal => UDP-Gal (module M00554, complete in this genome)]
1. alpha-D-Galactose => alpha-D-Galactose 1-phosphate. ATP + alpha-D-Galactose <=> ADP + alpha-D-Galactose 1-phosphate (R01092, EC 2.7.1.6). Catalysed by galactokinase: galK (Dda3937_03996).
2. alpha-D-Galactose 1-phosphate <=> UDP-alpha-D-galactose. UDP-glucose + alpha-D-Galactose 1-phosphate <=> D-Glucose 1-phosphate + UDP-alpha-D-galactose (R00955, EC 2.7.7.12). Catalysed by UDPglucose--hexose-1-phosphate uridylyltransferase: galT (Dda3937_03997).

[UDP-GlcA/GalA biosynthesis, UDP-Glc => UDP-GlcA => UDP-GalA (module M00999, complete in this genome)]
1. UDP-glucose => UDP-glucuronate. UDP-glucose + H2O + 2 NAD+ <=> UDP-glucuronate + 2 NADH + 2 H+ (R00286, EC 1.1.1.22). Catalysed by UDPglucose 6-dehydrogenase: ugd (Dda3937_03269).
2. UDP-glucuronate <=> UDP-D-galacturonate (R01385, EC 5.1.3.6). Catalysed by UDP-glucuronate 4-epimerase: Dda3937_04708.

[Further reactions]
* 1,6-Anhydro-N-acetyl-beta-muramate => N-Acetylmuramic acid 6-phosphate. ATP + 1,6-Anhydro-N-acetyl-beta-muramate + H2O <=> ADP + N-Acetylmuramic acid 6-phosphate (R12755, EC 2.7.1.170). Catalysed by anhydro-N-acetylmuramic acid kinase: anmK (Dda3937_00062).
* N-Acetyl-D-glucosamine => N-Acetyl-D-glucosamine 6-phosphate. ATP + N-Acetyl-D-glucosamine <=> ADP + N-Acetyl-D-glucosamine 6-phosphate (R01201, EC 2.7.1.59). Catalysed by N-acetylglucosamine kinase: nagK (Dda3937_03644).
* UDP-glucose <=> UDP-alpha-D-galactose (R00291, EC 5.1.3.2). Catalysed by UDP-glucose 4-epimerase: galE (Dda3937_03998).
* D-Glucosamine 6-phosphate => D-Fructose 6-phosphate. D-Glucosamine 6-phosphate + H2O <=> D-Fructose 6-phosphate + Ammonia (R00765, EC 3.5.99.6). Catalysed by glucosamine-6-phosphate deaminase: nagB (Dda3937_03951).
* UDP-N-acetyl-alpha-D-glucosamine <=> UDP-N-acetyl-D-mannosamine (R00420, EC 5.1.3.14). Catalysed by UDP-N-acetylglucosamine 2-epimerase (non-hydrolysing): rffE (Dda3937_00270).
* N-Acetyl-D-glucosamine 6-phosphate => D-Glucosamine 6-phosphate. N-Acetyl-D-glucosamine 6-phosphate + H2O <=> D-Glucosamine 6-phosphate + Acetate (R02059, EC 3.5.1.25). Catalysed by N-acetylglucosamine-6-phosphate deacetylase: nagA (Dda3937_03950).
* N-Acetyl-D-glucosamine => N-Acetyl-D-glucosamine 6-phosphate. Protein N(pi)-phospho-L-histidine + N-Acetyl-D-glucosamine <=> Protein histidine + N-Acetyl-D-glucosamine 6-phosphate (R05199, EC 2.7.1.193). Catalysed by sugar PTS system EIIA component: crr (Dda3937_01425); N-acetylglucosamine PTS system EIICBA or EIICB component: nagE (Dda3937_03952).
* D-Glucosamine => D-Glucosamine 6-phosphate. ATP + D-Glucosamine <=> ADP + D-Glucosamine 6-phosphate (R01961, EC 2.7.1.8). Catalysed by glucosamine kinase: Dda3937_03084, Dda3937_03083.
* Chitobiose => N-Acetyl-D-glucosamine. Chitobiose + H2O <=> 2 N-Acetyl-D-glucosamine (R00022, EC 3.2.1.52). Catalysed by beta-N-acetylhexosaminidase: nagZ (Dda3937_02258).
* N-Acetylmuramic acid 6-phosphate <=> N-Acetyl-D-glucosamine 6-phosphate. (R)-Lactate + N-Acetyl-D-glucosamine 6-phosphate <=> N-Acetylmuramic acid 6-phosphate + H2O (R08555, EC 4.2.1.126). Catalysed by N-acetylmuramic acid 6-phosphate etherase: yfeU (Dda3937_03383).
* N-Acetylmuramate => N-Acetylmuramic acid 6-phosphate. N-Acetylmuramate + Protein N(pi)-phospho-L-histidine <=> N-Acetylmuramic acid 6-phosphate + Protein histidine (R08559, EC 2.7.1.192). Catalysed by sugar PTS system EIIA component: crr.
* alpha-D-Glucose 6-phosphate <=> beta-D-Fructose 6-phosphate (R02740, EC 5.3.1.9). Catalysed by glucose-6-phosphate isomerase: pgi (Dda3937_02136).
* alpha-D-Glucose 6-phosphate <=> D-Fructose 6-phosphate (R13199, EC 5.3.1.9). Catalysed by glucose-6-phosphate isomerase: pgi.
* D-Glucose 1-phosphate <=> ADP-glucose. ATP + D-Glucose 1-phosphate <=> Diphosphate + ADP-glucose (R00948, EC 2.7.7.27). Catalysed by glucose-1-phosphate adenylyltransferase: glgC (Dda3937_00332).
* D-Mannose => D-Mannose 6-phosphate. Protein N(pi)-phospho-L-histidine + D-Mannose <=> Protein histidine + D-Mannose 6-phosphate (R02630, EC 2.7.1.191). Catalysed by mannose PTS system EIIAB component: manX (Dda3937_03725); mannose PTS system EIIC component: manY (Dda3937_03726); mannose PTS system EIID component: manZ (Dda3937_04593).
* GDP-L-fucose <=> GDP-4-dehydro-6-deoxy-D-mannose. GDP-L-fucose + NADP+ <=> GDP-4-dehydro-6-deoxy-D-mannose + NADPH + H+ (R05692, EC 1.1.1.271). Catalysed by GDP-L-fucose synthase: fcl (Dda3937_00447).
* D-Fructose => D-Fructose 6-phosphate. ATP + D-Fructose <=> ADP + D-Fructose 6-phosphate (R00760, EC 2.7.1.4). Catalysed by fructokinase: mak (Dda3937_01936), scrK (Dda3937_01269).
* D-Glucose => alpha-D-Glucose 6-phosphate. Protein N(pi)-phospho-L-histidine + D-Glucose <=> Protein histidine + alpha-D-Glucose 6-phosphate (R02738, EC 2.7.1.199). Catalysed by sugar PTS system EIIA component: crr; glucose PTS system EIICB or EIICBA component: ptsG (Dda3937_02252).

[Other genes on the map]
* rffD (Dda3937_00271): UDP-N-acetyl-D-mannosamine dehydrogenase [K02472; EC 1.1.1.336]
* yfbG (Dda3937_01078): bifunctional UDP-L-Ara4N formyltransferase/UDP-GlcA C-4'-decarboxylase [K10011; EC 2.1.2.13, 1.1.1.305]
* arnB (Dda3937_01080): UDP-4-amino-4-deoxy-L-arabinose alpha-ketoglutarate aminotransferase [K07806; EC 2.6.1.87]
* arnC (Dda3937_01079): Undecaprenyl-phosphate 4-amino-4-deoxy-L-arabinose transferase [K10012; EC 2.4.2.53]
* yfbH (Dda3937_01077): undecaprenyl phosphate-alpha-L-Ara4FN (4-deoxy-4-formamido-L-arabinose) deformylase [K13014; EC 3.5.1.-]
* gmd (Dda3937_00444): GDP-D-mannose dehydratase, NAD(P)-binding protein [K01711; EC 4.2.1.47]

[Modules complete in this genome]
* UDP-Glc biosynthesis, Glc => UDP-Glc (M00549)
* UDP-Gal biosynthesis, Gal => UDP-Gal (M00554)
* UDP-GlcNAc biosynthesis, prokaryotes, Fru-6P => UDP-GlcNAc (M00909)
* UDP-MurNAc biosynthesis, Fru-6P => UDP-MurNAc (M00995)
* UDP-GlcA/GalA biosynthesis, UDP-Glc => UDP-GlcA => UDP-GalA (M00999)
* GDP-Man biosynthesis, Fru-6P => GDP-Man (M01000)
